A KEGG organism pathway
Organism: Metapseudomonas furukawaii (Prokaryotes > Bacteria > other Gammaproteobacteria > Metapseudomonas)
Projected from a reference pathway through KEGG orthologs, so not all of it need apply to this organism.

Genes
KF707C_33850: chaperone protein HtpG [K04079]

This pathway is Protein processing in endoplasmic reticulum - Metapseudomonas furukawaii.
KEGG pathway pfuw04141
Class: Genetic Information Processing > Folding, sorting and degradation
